Lipoate biosynthesis in Paenimyroides aestuarii SCSIO 72103

Genome GCF_024628805.1 (Bacteroidota); 2 of 3 orthologous groups present.

- LipA, Lipoate synthase (COG0320; EC 2.8.1.8): NPX36_RS12835 (WP_257500753.1, 290 aa)
  [[Fe-S] cluster scaffold protein carrying a second [4Fe-4S](2+) cluster] + N(6)-octanoyl-L-lysyl-[protein] + 2 oxidized [2Fe-2S]-[ferredoxin] + 2 S-adenosyl-L-methionine + 4 H(+) = [[Fe-S] cluster scaffold protein] + N(6)-[(R)-dihydrolipoyl]-L-lysyl-[protein] + 4 Fe(3+) + 2 hydrogen sulfide + 2 5'-deoxyadenosine + 2 L-methionine + 2 reduced [2Fe-2S]-[ferredoxin]
- LipB, Lipoate-protein ligase B (COG0321; EC 2.3.1.181): NPX36_RS07150 (WP_257498052.1, 233 aa)
  octanoyl-[ACP] + L-lysyl-[protein] = N(6)-octanoyl-L-lysyl-[protein] + holo-[ACP] + H(+)
Not found in this genome: LplA (COG0095)
